Lipoic acid metabolism - Antarctobacter heliothermus
KEGG pathway aht00785
Organism: Antarctobacter heliothermus (Prokaryotes > Bacteria > Alphaproteobacteria > Antarctobacter)
Projected from a reference pathway through KEGG orthologs, so not all of it need apply to this organism.
Class: Metabolism > Metabolism of cofactors and vitamins

## Pyruvate oxidation, pyruvate => acetyl-CoA (module M00307, complete in this genome)
(1) Pyruvate + Thiamin diphosphate => 2-(alpha-Hydroxyethyl)thiamine diphosphate. Pyruvate + Thiamin diphosphate <=> 2-(alpha-Hydroxyethyl)thiamine diphosphate + CO2 (R00014, EC 1.2.4.1). Catalysed by pyruvate dehydrogenase E1 component subunit alpha: ANTHELSMS3_03041; pyruvate dehydrogenase E1 component subunit beta: bfmBAB (ANTHELSMS3_03039); pyruvate dehydrogenase E1 component: ANTHELSMS3_01273, ANTHELSMS3_02311.
(2) 2-(alpha-Hydroxyethyl)thiamine diphosphate + Enzyme N6-(lipoyl)lysine <=> [Dihydrolipoyllysine-residue acetyltransferase] S-acetyldihydrolipoyllysine + Thiamin diphosphate (R03270, EC 1.2.4.1). Catalysed by pyruvate dehydrogenase E1 component subunit alpha: ANTHELSMS3_03041; pyruvate dehydrogenase E1 component subunit beta: bfmBAB; pyruvate dehydrogenase E1 component: ANTHELSMS3_01273, ANTHELSMS3_02311.
(3) [Dihydrolipoyllysine-residue acetyltransferase] S-acetyldihydrolipoyllysine => Acetyl-CoA + Enzyme N6-(dihydrolipoyl)lysine. Acetyl-CoA + Enzyme N6-(dihydrolipoyl)lysine <=> CoA + [Dihydrolipoyllysine-residue acetyltransferase] S-acetyldihydrolipoyllysine (R02569, EC 2.3.1.12). Catalysed by pyruvate dehydrogenase E2 component (dihydrolipoyllysine-residue acetyltransferase): ANTHELSMS3_01274, pdhC (ANTHELSMS3_03037), ANTHELSMS3_02312.
  Alternative to steps 1-3: Pyruvate => Acetyl-CoA. Pyruvate + CoA + NAD+ <=> Acetyl-CoA + CO2 + NADH + H+ (R00209, EC 1.2.1.104). Catalysed by pyruvate dehydrogenase E1 component subunit alpha: ANTHELSMS3_03041; pyruvate dehydrogenase E1 component subunit beta: bfmBAB; pyruvate dehydrogenase E1 component: ANTHELSMS3_01273, ANTHELSMS3_02311; dihydrolipoyl dehydrogenase: lpdA (ANTHELSMS3_01275), lpd3 (ANTHELSMS3_02115), lpd (ANTHELSMS3_02957); pyruvate dehydrogenase E2 component (dihydrolipoyllysine-residue acetyltransferase): ANTHELSMS3_01274, pdhC, ANTHELSMS3_02312.
(4) Enzyme N6-(dihydrolipoyl)lysine <=> Enzyme N6-(lipoyl)lysine. Enzyme N6-(dihydrolipoyl)lysine + NAD+ <=> Enzyme N6-(lipoyl)lysine + NADH + H+ (R07618, EC 1.8.1.4). Catalysed by dihydrolipoyl dehydrogenase: lpdA, lpd3, lpd.

## Lipoic acid biosynthesis, plants and bacteria, octanoyl-ACP => dihydrolipoyl-E2/H (module M00881, complete in this genome)
(1) Octanoyl-[acp] => [Lipoyl-carrier protein E2]-N6-octanoyl-L-lysine. Octanoyl-[acp] + Lipoyl-carrier protein E2 <=> [Lipoyl-carrier protein E2]-N6-octanoyl-L-lysine + Acyl-carrier protein (R12427, EC 2.3.1.181). Catalysed by lipoyl(octanoyl) transferase: lipB (ANTHELSMS3_03973).
(2) [Lipoyl-carrier protein E2]-N6-octanoyl-L-lysine => Enzyme N6-(dihydrolipoyl)lysine. [Lipoyl-carrier protein E2]-N6-octanoyl-L-lysine + [Fe-S] cluster scaffold protein carrying a [4Fe-4S]2+ cluster + 2 S-Adenosyl-L-methionine + 2 Reduced [2Fe-2S] ferredoxin + 8 H+ <=> Enzyme N6-(dihydrolipoyl)lysine + [Fe-S] cluster scaffold protein + 2 Hydrogen sulfide + 4 Fe2+ + 2 L-Methionine + 2 5'-Deoxyadenosine + 2 Oxidized [2Fe-2S] ferredoxin (R12423, EC 2.8.1.8). Catalysed by lipoyl synthase: lipA (ANTHELSMS3_02786).
(3) From the substrate of step 1: Octanoyl-[acp] => [Glycine cleavage system H]-N6-octanoyl-L-lysine. Octanoyl-[acp] + Glycine cleavage system H <=> [Glycine cleavage system H]-N6-octanoyl-L-lysine + Acyl-carrier protein (R12428, EC 2.3.1.181). Catalysed by lipoyl(octanoyl) transferase: lipB.
(4) [Glycine cleavage system H]-N6-octanoyl-L-lysine => Dihydrolipoylprotein. [Glycine cleavage system H]-N6-octanoyl-L-lysine + [Fe-S] cluster scaffold protein carrying a [4Fe-4S]2+ cluster + 2 S-Adenosyl-L-methionine + 2 Reduced [2Fe-2S] ferredoxin + 8 H+ <=> Dihydrolipoylprotein + [Fe-S] cluster scaffold protein + 2 Hydrogen sulfide + 4 Fe2+ + 2 L-Methionine + 2 5'-Deoxyadenosine + 2 Oxidized [2Fe-2S] ferredoxin (R12424, EC 2.8.1.8). Catalysed by lipoyl synthase: lipA.

## Glycine cleavage system (module M00621, complete in this genome)
(1) Glycine + Lipoylprotein <=> [Protein]-S8-aminomethyldihydrolipoyllysine + CO2 (R03425, EC 1.4.4.2). Catalysed by glycine cleavage system P protein (glycine dehydrogenase): gcvP (ANTHELSMS3_01117); glycine cleavage system P protein (glycine dehydrogenase) subunit 1: gcvPA (ANTHELSMS3_04928); glycine cleavage system P protein (glycine dehydrogenase) subunit 2: gcvPB (ANTHELSMS3_04927).
(2) [Protein]-S8-aminomethyldihydrolipoyllysine + Tetrahydrofolate <=> Dihydrolipoylprotein + 5,10-Methylenetetrahydrofolate + Ammonia (R04125, EC 2.1.2.10). Catalysed by glycine cleavage system T protein (aminomethyltransferase): ANTHELSMS3_01115.
(3) Dihydrolipoylprotein <=> Lipoylprotein. Dihydrolipoylprotein + NAD+ <=> Lipoylprotein + NADH + H+ (R03815, EC 1.8.1.4). Catalysed by dihydrolipoyl dehydrogenase: lpdA, lpd3, lpd.
(4) From the substrate of step 2: Glycine + Tetrahydrofolate => Ammonia + 5,10-Methylenetetrahydrofolate. Glycine + Tetrahydrofolate + NAD+ <=> 5,10-Methylenetetrahydrofolate + Ammonia + CO2 + NADH + H+ (R01221, EC 1.4.1.27). Catalysed by glycine cleavage system P protein (glycine dehydrogenase): gcvP; glycine cleavage system P protein (glycine dehydrogenase) subunit 1: gcvPA; glycine cleavage system P protein (glycine dehydrogenase) subunit 2: gcvPB; dihydrolipoyl dehydrogenase: lpdA, lpd3, lpd; glycine cleavage system T protein (aminomethyltransferase): ANTHELSMS3_01115; glycine cleavage system H protein: gcvH (ANTHELSMS3_01116).

## Further reactions
  2-Oxoglutarate + Thiamin diphosphate => 3-Carboxy-1-hydroxypropyl-ThPP. 2-Oxoglutarate + Thiamin diphosphate <=> 3-Carboxy-1-hydroxypropyl-ThPP + CO2 (R00621, EC 1.2.4.2). Catalysed by 2-oxoglutarate dehydrogenase E1 component: sucA (ANTHELSMS3_02119).
  3-Carboxy-1-hydroxypropyl-ThPP + Enzyme N6-(lipoyl)lysine <=> [Dihydrolipoyllysine-residue succinyltransferase] S-succinyldihydrolipoyllysine + Thiamin diphosphate (R03316, EC 1.2.4.2). Catalysed by 2-oxoglutarate dehydrogenase E1 component: sucA.
  [Dihydrolipoyllysine-residue succinyltransferase] S-glutaryldihydrolipoyllysine => Enzyme N6-(dihydrolipoyl)lysine + Glutaryl-CoA. Glutaryl-CoA + Enzyme N6-(dihydrolipoyl)lysine <=> CoA + [Dihydrolipoyllysine-residue succinyltransferase] S-glutaryldihydrolipoyllysine (R02571, EC 2.3.1.61). Catalysed by 2-oxoglutarate dehydrogenase E2 component (dihydrolipoamide succinyltransferase): sucB (ANTHELSMS3_02118).
  [Dihydrolipoyllysine-residue succinyltransferase] S-succinyldihydrolipoyllysine => Succinyl-CoA + Enzyme N6-(dihydrolipoyl)lysine. Succinyl-CoA + Enzyme N6-(dihydrolipoyl)lysine <=> CoA + [Dihydrolipoyllysine-residue succinyltransferase] S-succinyldihydrolipoyllysine (R02570, EC 2.3.1.61). Catalysed by 2-oxoglutarate dehydrogenase E2 component (dihydrolipoamide succinyltransferase): sucB.

## Modules complete in this genome
  Glycine cleavage system (M00621)
  Pyruvate oxidation, pyruvate => acetyl-CoA (M00307)
  Lipoic acid biosynthesis, plants and bacteria, octanoyl-ACP => dihydrolipoyl-E2/H (M00881)
